L-tryptophan biosynthesis in Aeromicrobium yanjiei

Class: Amino-acid biosynthesis. Proteins placed by automatic annotation (unreviewed entries).

Sub-pathway: L-tryptophan from chorismate
Step 2 of 5: anthranilate phosphoribosyltransferase (EC 2.4.2.18). Genes: trpD (GEV26_06735, A0A5Q2MHA3)
  N-(5-phospho-beta-D-ribosyl)anthranilate + diphosphate = 5-phospho-alpha-D-ribose 1-diphosphate + anthranilate [RHEA:11768]
Step 3 of 5: phosphoribosylanthranilate isomerase (EC 5.3.1.24). Genes: trpF (GEV26_08400, A0A5Q2MHX1)
  N-(5-phospho-beta-D-ribosyl)anthranilate = 1-(2-carboxyphenylamino)-1-deoxy-D-ribulose 5-phosphate [RHEA:21540]
Step 4 of 5: indole-3-glycerol-phosphate synthase (EC 4.1.1.48). Genes: trpC (GEV26_07080, A0A5Q2MDG2)
  1-(2-carboxyphenylamino)-1-deoxy-D-ribulose 5-phosphate + H(+) = (1S,2R)-1-C-(indol-3-yl)glycerol 3-phosphate + CO2 + H2O [RHEA:23476]
Step 5 of 5: tryptophan synthase (EC 4.2.1.20). Genes: trpB (GEV26_07085, A0A5Q2MET3), trpA (GEV26_07090, A0A5Q2MH98)
  (1S,2R)-1-C-(indol-3-yl)glycerol 3-phosphate + L-serine = D-glyceraldehyde 3-phosphate + L-tryptophan + H2O [RHEA:10532]
